Organism: Solanum tuberosum
Source: MapMan bin assignment (Mercator4 v7, UniTato)

Pectin (268):
Soltu.DM.06G034780, Soltu.DM.08G003120, Soltu.DM.04G029050, Soltu.DM.02G024320, Soltu.DM.07G005830, Soltu.DM.01G032360, Soltu.DM.06G026130, Soltu.DM.12G026750, Soltu.DM.02G021800, Soltu.DM.04G003740, Soltu.DM.07G027070, Soltu.DM.01G011760, Soltu.DM.03G037430, Soltu.DM.01G038110, Soltu.DM.12G009610, Soltu.DM.08G019800, Soltu.DM.04G036250, Soltu.DM.08G019890, Soltu.DM.01G024930, Soltu.DM.01G038530, Soltu.DM.05G008480, Soltu.DM.08G024910, Soltu.DM.04G000570, Soltu.DM.01G024370, Soltu.DM.03G028220,
Soltu.DM.12G006530, Soltu.DM.10G018220, Soltu.DM.05G008460, Soltu.DM.09G023660, Soltu.DM.01G039680, Soltu.DM.09G023650, Soltu.DM.07G000300, Soltu.DM.03G015460, Soltu.DM.01G027490, Soltu.DM.10G014510, Soltu.DM.04G029040, Soltu.DM.07G022080, Soltu.DM.12G026350, Soltu.DM.01G009330, Soltu.DM.07G011540, Soltu.DM.06G025360, Soltu.DM.10G027150, Soltu.DM.02G022030, Soltu.DM.03G015550, Soltu.DM.04G036230, Soltu.DM.05G010070, Soltu.DM.07G017040, Soltu.DM.02G020460, Soltu.DM.08G000400, Soltu.DM.02G030360,
Soltu.DM.09G028810, Soltu.DM.01G034380, Soltu.DM.10G030150, Soltu.DM.01G025220, Soltu.DM.12G025810, Soltu.DM.09G001010, Soltu.DM.12G001540, Soltu.DM.08G016030, Soltu.DM.01G039660, Soltu.DM.03G015630, Soltu.DM.05G008490, Sotub09g028190, Soltu.DM.09G022300, Soltu.DM.05G022140, Soltu.DM.11G008250, Soltu.DM.02G020500, Soltu.DM.11G017090, Soltu.DM.10G029040, Soltu.DM.09G019550, Soltu.DM.12G002800, Soltu.DM.10G020360, Soltu.DM.09G019480, Soltu.DM.10G026270, Soltu.DM.10G002320, Soltu.DM.01G049540,
Soltu.DM.07G014040, Soltu.DM.03G036320, Soltu.DM.07G006420, Soltu.DM.03G015480, Soltu.DM.06G026970, Soltu.DM.11G011790, Soltu.DM.10G020320, Soltu.DM.03G017820, Soltu.DM.01G039670, Soltu.DM.04G038200, Soltu.DM.06G012620, Soltu.DM.10G019360, Soltu.DM.04G036260, Soltu.DM.06G032360, Soltu.DM.05G023850, Soltu.DM.04G031320, Soltu.DM.08G010250, Soltu.DM.04G008790, Soltu.DM.10G004940, Soltu.DM.01G041220, Soltu.DM.09G016600, Soltu.DM.03G015560, Soltu.DM.05G010080, Soltu.DM.05G016510, Soltu.DM.07G025610,
Soltu.DM.04G035570, Soltu.DM.01G017680, Soltu.DM.04G029120, Soltu.DM.04G029060, Soltu.DM.05G016350, Soltu.DM.10G026840, Soltu.DM.02G023820, Soltu.DM.07G006430, Soltu.DM.01G024730, Soltu.DM.07G025630, Soltu.DM.06G033950, Soltu.DM.08G025510, Soltu.DM.04G035940, Soltu.DM.S000850, Soltu.DM.12G022200, Soltu.DM.08G006000, Soltu.DM.05G009350, Soltu.DM.03G008540, Soltu.DM.09G018370, Soltu.DM.10G021820, Soltu.DM.11G002280, Soltu.DM.02G009950, Soltu.DM.03G011600, Soltu.DM.03G037420, Soltu.DM.12G005260,
Soltu.DM.10G020370, Soltu.DM.03G002080, Soltu.DM.11G009710, Soltu.DM.06G012610, Soltu.DM.05G009220, Soltu.DM.03G019700, Soltu.DM.10G020540, Soltu.DM.05G005040, Soltu.DM.03G015370, Soltu.DM.11G002290, Soltu.DM.05G024820, Soltu.DM.01G045880, Soltu.DM.02G032040, Soltu.DM.05G008500, Soltu.DM.02G009960, Soltu.DM.03G019300, Soltu.DM.04G032130, Soltu.DM.03G025090, Soltu.DM.06G033620, Soltu.DM.10G020300, Soltu.DM.02G026960, Soltu.DM.09G028450, Soltu.DM.02G011180, Soltu.DM.09G020310, Soltu.DM.08G023270,
Soltu.DM.12G009730, Soltu.DM.04G031350, Soltu.DM.01G031740, Soltu.DM.02G033640, Soltu.DM.09G019600, Soltu.DM.08G001850, Sotub03g032910, Soltu.DM.09G005200, Soltu.DM.01G038560, Soltu.DM.05G006330, Soltu.DM.01G008300, Soltu.DM.10G013280, Soltu.DM.03G025780, Soltu.DM.02G017600, Soltu.DM.01G021400, Soltu.DM.02G001870, Soltu.DM.10G019850, Soltu.DM.04G031340, Soltu.DM.05G000090, Sotub11g022570, Soltu.DM.06G003080, Soltu.DM.05G008440, Soltu.DM.01G031690, Soltu.DM.07G014910, Soltu.DM.12G001720,
Soltu.DM.01G012390, Soltu.DM.02G027280, Soltu.DM.05G010370, Sotub03g026040, Soltu.DM.05G019240, Soltu.DM.10G017530, Soltu.DM.03G027030, Soltu.DM.06G013790, Soltu.DM.01G029920, Soltu.DM.10G030220, LOC102602358, Soltu.DM.11G002310, Soltu.DM.01G025480, Soltu.DM.01G020040, Soltu.DM.03G011510, Soltu.DM.09G029290, Soltu.DM.11G023810, Soltu.DM.08G019840, Soltu.DM.03G015540, Soltu.DM.09G001020, Soltu.DM.02G034580, Soltu.DM.02G005860, Soltu.DM.01G009970, Soltu.DM.10G008190, Soltu.DM.04G031310,
Soltu.DM.05G009050, Soltu.DM.10G012310, Soltu.DM.04G014020, Soltu.DM.03G015350, Soltu.DM.11G026040, Soltu.DM.03G015600, Soltu.DM.03G015360, Soltu.DM.03G011300, Soltu.DM.06G022710, Soltu.DM.02G019820, Soltu.DM.01G029930, Soltu.DM.07G024320, Soltu.DM.07G012570, Soltu.DM.03G015510, Soltu.DM.07G024360, Soltu.DM.10G024630, Soltu.DM.08G003110, Soltu.DM.01G049850, Soltu.DM.05G021100, Soltu.DM.10G019700, Soltu.DM.07G002250, Soltu.DM.06G022640, Soltu.DM.05G026200, Soltu.DM.02G011550, Soltu.DM.05G022150,
Soltu.DM.03G022550, Soltu.DM.03G028860, Soltu.DM.05G008450, Soltu.DM.10G022860, Soltu.DM.03G011590, Soltu.DM.05G000640, Soltu.DM.01G032740, Soltu.DM.06G035180, Soltu.DM.02G011190, Soltu.DM.07G013250, Soltu.DM.07G012980, Soltu.DM.03G015520, Soltu.DM.11G022640, Soltu.DM.11G008230, Soltu.DM.11G010800, Soltu.DM.01G031700, Soltu.DM.12G019660, Soltu.DM.03G015500, Soltu.DM.06G000430, Soltu.DM.07G027080, Soltu.DM.09G004610, Soltu.DM.12G025490, Soltu.DM.01G025270, Soltu.DM.11G002300, Soltu.DM.03G008580,
Soltu.DM.03G015440, Soltu.DM.02G024530, Soltu.DM.01G021390, Soltu.DM.10G000250, Sotub09g013130, Soltu.DM.07G025620, Soltu.DM.12G020060, Sotub10g025280, Soltu.DM.01G021380, Soltu.DM.04G036240, Soltu.DM.06G000440, Soltu.DM.01G040720, Soltu.DM.01G038160, Soltu.DM.02G020450, Soltu.DM.04G031330, Soltu.DM.01G044180, Soltu.DM.11G004550, Soltu.DM.12G014420

Cellulose (77):
Soltu.DM.01G016490 Soltu.DM.01G020300 Soltu.DM.01G026190 Soltu.DM.01G027070 Soltu.DM.01G027430 Soltu.DM.01G035720 Soltu.DM.01G041390 Soltu.DM.01G042770 Soltu.DM.01G050630 Soltu.DM.02G001810 Soltu.DM.02G009140 Soltu.DM.02G015410 Soltu.DM.02G018040 Soltu.DM.02G019850 Soltu.DM.02G028710 Soltu.DM.02G030660 Soltu.DM.02G030670 Soltu.DM.02G032910 Soltu.DM.03G006810 Soltu.DM.03G006820 Soltu.DM.03G021720 Soltu.DM.03G028300 Soltu.DM.03G029020 Soltu.DM.03G029030 Soltu.DM.03G029040
Soltu.DM.03G029050 Soltu.DM.03G037740 Soltu.DM.04G010800 Soltu.DM.04G019620 Soltu.DM.04G022240 Soltu.DM.04G025740 Soltu.DM.04G025750 Soltu.DM.04G027320 Soltu.DM.04G029000 Soltu.DM.04G033360 Soltu.DM.04G033500 Soltu.DM.05G009320 Soltu.DM.06G001690 Soltu.DM.06G006420 Soltu.DM.06G014150 Soltu.DM.06G015950 Soltu.DM.06G015960 Soltu.DM.06G017080 Soltu.DM.07G000930 Soltu.DM.07G022850 Soltu.DM.07G024530 Soltu.DM.07G025640 Soltu.DM.07G025760 Soltu.DM.08G004860 Soltu.DM.08G005080
Soltu.DM.08G011720 Soltu.DM.08G028990 Soltu.DM.08G029720 Soltu.DM.09G002770 Soltu.DM.09G007200 Soltu.DM.09G013690 Soltu.DM.09G022110 Soltu.DM.09G023670 Soltu.DM.09G023850 Soltu.DM.09G031790 Soltu.DM.10G001610 Soltu.DM.10G023680 Soltu.DM.10G028230 Soltu.DM.11G003810 Soltu.DM.11G008600 Soltu.DM.11G009750 Soltu.DM.11G015280 Soltu.DM.11G015290 Soltu.DM.11G015550 Soltu.DM.12G002170 Soltu.DM.12G007610 Soltu.DM.12G008400 Soltu.DM.12G020550 Soltu.DM.12G020560 Soltu.DM.12G029370
Soltu.DM.12G029430 Sotub12g017580

Cutin and suberin (105):
- LOC102605483 (cytochrome b5-like)
- PGSC0003DMG400018956
- Soltu.DM.01G007250
- Soltu.DM.01G010480
- Soltu.DM.01G010570
- Soltu.DM.01G021470
- Soltu.DM.01G021480
- Soltu.DM.01G029600
- Soltu.DM.01G029620
- Soltu.DM.01G029640
- Soltu.DM.01G029650
- Soltu.DM.01G033720
- Soltu.DM.01G033740
- Soltu.DM.01G035070
- Soltu.DM.01G035080
- Soltu.DM.01G035420
- Soltu.DM.01G039640
- Soltu.DM.01G043150
- Soltu.DM.01G043160
- Soltu.DM.02G001580
- Soltu.DM.02G019930
- Soltu.DM.03G010470
- Soltu.DM.03G018100
- Soltu.DM.03G020160
- Soltu.DM.03G021890
- Soltu.DM.03G022570
- Soltu.DM.03G024040
- Soltu.DM.03G030680
- Soltu.DM.03G032020
- Soltu.DM.03G036380
- Soltu.DM.04G007640
- Soltu.DM.04G008110
- Soltu.DM.04G008120
- Soltu.DM.04G019810
- Soltu.DM.04G019850
- Soltu.DM.04G023490
- Soltu.DM.04G023500
- Soltu.DM.04G032930
- Soltu.DM.05G001010
- Soltu.DM.05G011870
- Soltu.DM.05G023060
- Soltu.DM.05G024790
- Soltu.DM.05G024800
- Soltu.DM.05G024810
- Soltu.DM.05G026040
- Soltu.DM.06G000450
- Soltu.DM.06G002230
- Soltu.DM.06G014030
- Soltu.DM.06G014100
- Soltu.DM.06G017330
- Soltu.DM.06G019720
- Soltu.DM.06G022680
- Soltu.DM.06G027270
- Soltu.DM.06G027280
- Soltu.DM.06G029820
- Soltu.DM.06G029840
- Soltu.DM.06G029850
- Soltu.DM.06G029880
- Soltu.DM.06G032110
- Soltu.DM.06G033760
- Soltu.DM.06G034020
- Soltu.DM.07G001410
- Soltu.DM.08G005110
- Soltu.DM.08G008940
- Soltu.DM.08G015670
- Soltu.DM.08G027950
- Soltu.DM.08G030070
- Soltu.DM.09G000490
- Soltu.DM.09G003390
- Soltu.DM.09G003530
- Soltu.DM.09G007140
- Soltu.DM.09G007150
- Soltu.DM.09G007160
- Soltu.DM.09G017930
- Soltu.DM.09G021640
- Soltu.DM.09G023630
- Soltu.DM.09G026950
- Soltu.DM.10G005420
- Soltu.DM.10G005430
- Soltu.DM.10G005480
- Soltu.DM.10G008360
- Soltu.DM.10G025900
- Soltu.DM.10G025910
- Soltu.DM.10G026510
- Soltu.DM.10G026530
- Soltu.DM.10G026570
- Soltu.DM.10G026580
- Soltu.DM.10G026590
- Soltu.DM.11G005310
- Soltu.DM.11G007720
- Soltu.DM.11G019460
- Soltu.DM.11G019470
- Soltu.DM.11G021570
- Soltu.DM.11G021580
- Soltu.DM.11G021590
- Soltu.DM.11G021600
- Soltu.DM.11G021610
- Soltu.DM.12G000330
- Soltu.DM.12G001510
- Soltu.DM.12G002810
- Soltu.DM.12G026580
- Soltu.DM.12G027960
- Sotub09g010480
- Sotub09g010580
- Sotub09g018450

Proteins (110):
- Soltu.DM.01G001550
- Soltu.DM.01G002510
- Soltu.DM.01G009940
- Soltu.DM.01G028630
- Soltu.DM.01G032190
- Soltu.DM.01G048590
- Soltu.DM.01G051590
- Soltu.DM.02G013440
- Soltu.DM.02G020710
- Soltu.DM.02G028040
- Soltu.DM.02G031610
- Soltu.DM.03G000250
- Soltu.DM.03G002950
- Soltu.DM.03G009610
- Soltu.DM.03G023010
- Soltu.DM.03G026760
- Soltu.DM.03G027450
- Soltu.DM.03G029390
- Soltu.DM.03G029420
- Soltu.DM.03G029450
- Soltu.DM.03G030010
- Soltu.DM.04G002430
- Soltu.DM.04G030280
- Soltu.DM.04G035050
- Soltu.DM.04G036990
- Soltu.DM.05G004630
- Soltu.DM.05G004690
- Soltu.DM.05G005190
- Soltu.DM.05G006760
- Soltu.DM.05G022290
- Soltu.DM.05G023270
- Soltu.DM.06G004100
- Soltu.DM.06G006090
- Soltu.DM.06G009010
- Soltu.DM.06G011420
- Soltu.DM.06G015050
- Soltu.DM.06G015070
- Soltu.DM.06G015080
- Soltu.DM.06G018280
- Soltu.DM.06G025060
- Soltu.DM.06G026280
- Soltu.DM.06G029040
- Soltu.DM.06G029530
- Soltu.DM.06G030590
- Soltu.DM.06G031480
- Soltu.DM.06G031540
- Soltu.DM.06G034620
- Soltu.DM.06G034630
- Soltu.DM.06G035010
- Soltu.DM.07G015230
- Soltu.DM.07G016150
- Soltu.DM.07G018460
- Soltu.DM.07G019710
- Soltu.DM.07G020010
- Soltu.DM.07G020320
- Soltu.DM.07G024390
- Soltu.DM.07G027280
- Soltu.DM.08G000120
- Soltu.DM.08G001190
- Soltu.DM.08G001700
- Soltu.DM.08G002320
- Soltu.DM.08G002330
- Soltu.DM.08G009930
- Soltu.DM.08G010910
- Soltu.DM.08G020170
- Soltu.DM.08G023210
- Soltu.DM.08G023840
- Soltu.DM.08G023850
- Soltu.DM.08G023860
- Soltu.DM.08G026720
- Soltu.DM.08G028650
- Soltu.DM.09G002110
- Soltu.DM.09G006000
- Soltu.DM.09G006020
- Soltu.DM.09G010720
- Soltu.DM.09G019990
- Soltu.DM.09G020000
- Soltu.DM.09G020010
- Soltu.DM.09G022860
- Soltu.DM.09G023720
- Soltu.DM.09G024650
- Soltu.DM.09G024660
- Soltu.DM.09G024910
- Soltu.DM.10G001100
- Soltu.DM.10G004270
- Soltu.DM.10G015150
- Soltu.DM.10G020500
- Soltu.DM.10G023300
- Soltu.DM.10G024090
- Soltu.DM.10G025630
- Soltu.DM.11G003260
- Soltu.DM.11G009410
- Soltu.DM.11G018920
- Soltu.DM.11G022620
- Soltu.DM.11G023080
- Soltu.DM.11G025020
- Soltu.DM.12G005110
- Soltu.DM.12G005440
- Soltu.DM.12G005560
- Soltu.DM.12G006800
- Soltu.DM.12G006810
- Soltu.DM.12G006820
- Soltu.DM.12G006830
- Soltu.DM.12G006840
- Soltu.DM.12G018260
- Soltu.DM.12G021180
- Soltu.DM.12G023590
- Soltu.DM.12G023720
- Soltu.DM.12G024820
- Soltu.DM.12G024830

Lignin (78):
Soltu.DM.04G019120, Soltu.DM.10G029960, Soltu.DM.02G024620, Soltu.DM.10G029970, Soltu.DM.03G003880, Soltu.DM.02G019910, Soltu.DM.02G006250, Soltu.DM.01G047320, Soltu.DM.05G022420, Soltu.DM.02G024380, Soltu.DM.03G017290, Soltu.DM.03G017310, Soltu.DM.09G000560, Soltu.DM.04G025050, Soltu.DM.02G028520, Soltu.DM.06G031640, Soltu.DM.06G011700, Soltu.DM.02G028540, Soltu.DM.02G006780, Soltu.DM.03G003400, Soltu.DM.06G032060, Soltu.DM.10G014940, Soltu.DM.03G021440, Soltu.DM.01G035860, Soltu.DM.10G022800,
Soltu.DM.05G022400, Soltu.DM.09G001990, Soltu.DM.06G024250, Soltu.DM.02G028550, Soltu.DM.05G022410, Soltu.DM.01G006490, Soltu.DM.06G013090, Soltu.DM.03G017210, Soltu.DM.06G010330, Soltu.DM.07G024690, Soltu.DM.09G000850, Soltu.DM.04G030990, Soltu.DM.02G025510, Soltu.DM.02G024590, Soltu.DM.08G028250, Soltu.DM.07G007400, Soltu.DM.02G024610, Soltu.DM.02G024600, Soltu.DM.06G013060, Soltu.DM.04G031470, Soltu.DM.03G003860, Soltu.DM.05G022440, Soltu.DM.06G032550, Soltu.DM.03G034540, Soltu.DM.10G019900,
Soltu.DM.04G025040, Soltu.DM.09G001900, Soltu.DM.09G001980, Soltu.DM.01G046930, Soltu.DM.10G030030, Soltu.DM.10G030060, Soltu.DM.02G019900, Soltu.DM.09G025040, Soltu.DM.07G000810, Soltu.DM.08G010900, Soltu.DM.10G029990, Soltu.DM.07G024630, Soltu.DM.07G014590, Soltu.DM.10G030040, Soltu.DM.04G035860, Soltu.DM.02G019890, Soltu.DM.02G006790, Soltu.DM.03G030980, Soltu.DM.09G000860, Soltu.DM.10G000780, Soltu.DM.02G019880, Soltu.DM.10G030050, Soltu.DM.06G032540, Soltu.DM.02G006810, Soltu.DM.04G019130,
Soltu.DM.03G031830, Soltu.DM.01G006500, Soltu.DM.03G002800

Hemicellulose (142):
Soltu.DM.03G029870 Soltu.DM.03G023900 Soltu.DM.06G010280 Soltu.DM.03G013300 Soltu.DM.05G010010 Soltu.DM.01G022940 Soltu.DM.09G022450 Soltu.DM.05G009840 Soltu.DM.10G019580 Soltu.DM.03G002960 Soltu.DM.07G020620 Soltu.DM.12G029380 Soltu.DM.11G005230 Soltu.DM.06G006590 Soltu.DM.05G026050 Soltu.DM.02G022940 Soltu.DM.12G030030 Soltu.DM.11G000740 Soltu.DM.04G031900 Soltu.DM.03G020780 Soltu.DM.12G006360 Soltu.DM.01G038580 Soltu.DM.09G004290 Soltu.DM.10G018520 Soltu.DM.02G022950
Soltu.DM.01G003570 Soltu.DM.11G013310 Soltu.DM.04G035710 Soltu.DM.12G003970 Soltu.DM.08G017820 Soltu.DM.05G022470 Soltu.DM.09G023860 Soltu.DM.10G018180 Soltu.DM.12G006320 Soltu.DM.04G032180 Soltu.DM.08G022110 Soltu.DM.02G030150 Soltu.DM.02G032160 Soltu.DM.11G008240 Soltu.DM.12G029570 Soltu.DM.02G028090 Soltu.DM.04G034810 Soltu.DM.09G002300 Soltu.DM.06G021250 Soltu.DM.02G008890 Soltu.DM.09G005280 Soltu.DM.04G031910 Soltu.DM.01G038570 Soltu.DM.01G039940 Soltu.DM.02G027530
Soltu.DM.01G034730 Soltu.DM.03G033350 Soltu.DM.10G004160 Soltu.DM.06G024660 Soltu.DM.04G033770 Soltu.DM.05G002580 Soltu.DM.04G001930 Soltu.DM.02G020720 Soltu.DM.12G011440 Soltu.DM.06G029800 Soltu.DM.09G005380 Soltu.DM.07G019930 Soltu.DM.03G005320 Soltu.DM.12G021610 Soltu.DM.06G009650 Soltu.DM.02G027540 Soltu.DM.07G016890 Soltu.DM.06G030000 Soltu.DM.05G022580 Soltu.DM.01G023630 Soltu.DM.09G007590 Soltu.DM.02G032380 Soltu.DM.08G018430 Soltu.DM.10G019330 Soltu.DM.12G029540
Soltu.DM.03G037690 Soltu.DM.07G005870 Soltu.DM.12G029410 Soltu.DM.07G023740 Soltu.DM.05G011880 Soltu.DM.02G001730 Soltu.DM.02G014140 Soltu.DM.07G014660 Soltu.DM.07G017720 Soltu.DM.09G006300 Soltu.DM.06G021240 Soltu.DM.04G011070 Soltu.DM.03G008850 Soltu.DM.11G020640 Soltu.DM.11G020710 Soltu.DM.11G023870 Soltu.DM.04G033760 Soltu.DM.09G023870 Soltu.DM.10G022480 Soltu.DM.05G010020 Soltu.DM.09G009130 Soltu.DM.11G021210 Soltu.DM.04G031620 Soltu.DM.06G000680 Soltu.DM.03G005420
Soltu.DM.01G022400 Soltu.DM.01G005500 Soltu.DM.05G023640 Soltu.DM.07G003730 Soltu.DM.12G014840 Soltu.DM.03G013120 Soltu.DM.12G029620 Soltu.DM.07G015940 Soltu.DM.11G016240 Soltu.DM.08G028800 Soltu.DM.02G024830 Soltu.DM.01G048720 Soltu.DM.03G029880 Soltu.DM.01G005510 Soltu.DM.12G023270 Soltu.DM.04G025890 Soltu.DM.03G000940 Soltu.DM.01G018790 Soltu.DM.08G002310 Soltu.DM.10G002700 Soltu.DM.07G017150 Soltu.DM.11G001200 Soltu.DM.06G021220 Soltu.DM.10G024740 Soltu.DM.08G003680
Soltu.DM.09G018910 Soltu.DM.05G006950 Soltu.DM.01G042290 Soltu.DM.11G010530 Soltu.DM.05G000310 Soltu.DM.10G027330 Soltu.DM.12G029440 PGSC0003DMG400015313 Soltu.DM.02G029940 Soltu.DM.03G029960 Soltu.DM.07G026350 Soltu.DM.06G021870 Soltu.DM.05G003000 Soltu.DM.05G011890 Soltu.DM.02G027650 Soltu.DM.06G018600 Soltu.DM.03G016200

5 (4):
Soltu.DM.01G046910, Soltu.DM.08G005540, Soltu.DM.12G003450, Soltu.DM.12G024900

7 (17):
- Soltu.DM.11G021860
- Soltu.DM.02G017660
- Soltu.DM.01G001360
- Soltu.DM.11G008010
- Soltu.DM.07G022110
- Soltu.DM.03G024970
- Soltu.DM.01G001920
- Soltu.DM.04G003300
- Soltu.DM.01G001910
- Soltu.DM.11G002490
- Soltu.DM.12G008540
- Soltu.DM.01G028490
- Soltu.DM.02G020260
- Soltu.DM.08G030220
- Sotub01g027340
- Soltu.DM.07G023050
- Soltu.DM.07G019860

Surface reactive oxygen homeostasis (5):
Soltu.DM.09G015690, Soltu.DM.03G015300, Soltu.DM.08G025370, Soltu.DM.06G000240, Soltu.DM.01G025100

MapMan bin: Cell wall organisation
Identifier: 21
Child terms with annotated genes: Cell wall organisation > pectin (268); Cell wall organisation > cellulose (77); Cell wall organisation > cutin and suberin (105); Cell wall organisation > cell wall proteins (110); Cell wall organisation > lignin (78); Cell wall organisation > hemicellulose (142); 21 > 5 (4); 21 > 7 (17); Cell wall organisation > cell surface reactive oxygen homeostasis (5)
